Hypericibacter-adhaerens (paromita98/RECONSTRUCTION-OF-GENOME-SCALE-METABOLIC-MODEL): tropane alkaloids biosynthesis
Organism: Hypericibacter adhaerens
11 reactions and 4 genes.

1. Phenyllactate:NAD+ oxidoreductase (rxn00997_c0), EC 1.1.1.110, 1.1.1.222
   NAD + PLCT ⇌ H+ + NADH + Phenylpyruvate  (cytosol)

2. L-Phenylalanine:2-oxoglutarate aminotransferase (rxn00493_c0), EC 2.6.1.1, 2.6.1.57, 2.6.1.27
   2-Oxoglutarate + L-Phenylalanine ⇌ L-Glutamate + Phenylpyruvate  (cytosol)
   Genes: NZ_CP042582_1_1110883_1112049 or NZ_CP042582_1_1936858_1938024 or NZ_CP042582_1_2632796_2633956

3. L-Tyrosine:2-oxoglutarate aminotransferase (rxn00527_c0), EC 2.6.1.1
   2-Oxoglutarate + L-Tyrosine ⇌ L-Glutamate + p-hydroxyphenylpyruvate  (cytosol)
   Genes: NZ_CP042582_1_1110880_1112058 or NZ_CP042582_1_1936858_1938024 or NZ_CP042582_1_2632796_2633956

4. 2-keto-4-methylthiobutyrate transamination (rxn05108_c0), EC 2.6.1.57
   L-Glutamate + 4-methylthio 2-oxobutyrate ⇌ 2-Oxoglutarate + L-Methionine  (cytosol)

5. 4-hydroxyphenyllactate:NAD+ oxidoreductase (rxn02392_c0), EC 1.1.1.110, 1.1.1.222
   NAD + HPL ⇌ H+ + NADH + p-hydroxyphenylpyruvate  (cytosol)

6. (R)-3-(4-hydroxyphenyl)lactate:NAD+ 2-oxidoreductase (rxn02393_c0), EC 1.1.1.110, 1.1.1.222
   NAD + (R)-3-(4-Hydroxyphenyl)lactate ⇌ H+ + NADH + p-hydroxyphenylpyruvate  (cytosol)

7. 4-Hydroxyphenyllactate:NADP+ oxidoreductase (rxn02394_c0), EC 1.1.1.110, 1.1.1.222
   NADP + HPL ⇌ H+ + NADPH + p-hydroxyphenylpyruvate  (cytosol)

8. (R)-3-(4-hydroxyphenyl)lactate:NADP+ 2-oxidoreductase (rxn02395_c0), EC 1.1.1.110, 1.1.1.222
   NADP + (R)-3-(4-Hydroxyphenyl)lactate ⇌ H+ + NADPH + p-hydroxyphenylpyruvate  (cytosol)

9. Phenyllactate:NADP+ oxidoreductase (rxn00998_c0), EC 1.1.1.110, 1.1.1.222
   NADP + PLCT ⇌ H+ + NADPH + Phenylpyruvate  (cytosol)

10. L-arogenate:2-oxoglutarate aminotransferase (rxn01270_c0), EC 2.6.1.78
   Oxaloacetate + Pretyrosine ⇌ L-Aspartate + Prephenate  (cytosol)
   Genes: NZ_CP042582_1_1110880_1112058 or NZ_CP042582_1_1936858_1938024 or NZ_CP042582_1_2632796_2633956

11. Indolelactate:NAD+ oxidoreductase (rxn01447_c0), EC 1.1.1.110, 1.1.1.222
   NAD + Indolelactate ⇌ H+ + NADH + Indolepyruvate  (cytosol)